Pathway: Propanoate metabolism - Corynebacterium propinquum
KEGG pathway cprp00640
Organism: Corynebacterium propinquum (Prokaryotes > Bacteria > Actinomycetota > Corynebacterium)
Derived from the reference map by orthology, which does not show that the pathway is active here.
Class: Metabolism > Carbohydrate metabolism

Reactions
Propanoyl-CoA <=> Propenoyl-CoA. Propanoyl-CoA + Oxygen <=> Propenoyl-CoA + Hydrogen peroxide (R12356, EC 1.3.3.6). Catalysed by acyl-CoA oxidase: I6I69_06670.
Propenoyl-CoA <=> 3-Hydroxypropionyl-CoA. 3-Hydroxypropionyl-CoA <=> Propenoyl-CoA + H2O (R03045, EC 4.2.1.17). Catalysed by enoyl-CoA hydratase: I6I69_02300.
Propanoyl-CoA => (S)-Methylmalonyl-CoA. ATP + Propanoyl-CoA + HCO3- <=> ADP + Orthophosphate + (S)-Methylmalonyl-CoA (R01859, EC 6.4.1.3). Catalysed by acetyl-CoA/propionyl-CoA/long-chain acyl-CoA carboxylase, biotin carboxylase, biotin carboxyl carrier protein: I6I69_02750; propionyl-CoA/long-chain acyl-CoA carboxylase carboxyl transferase subunit: I6I69_02710, I6I69_02720; acyl-CoA carboxylase epsilon subunit: I6I69_02725.
Oxaloacetate + Propanoyl-CoA <=> 2-Methylcitrate. 2-Methylcitrate + CoA <=> Propanoyl-CoA + Oxaloacetate + H2O (R00931, EC 2.3.3.5). Catalysed by 2-methylcitrate synthase: I6I69_08925.
2-Methylcitrate => (Z)-But-2-ene-1,2,3-tricarboxylate. 2-Methylcitrate <=> (Z)-But-2-ene-1,2,3-tricarboxylate + H2O (R04424, EC 4.2.1.79). Catalysed by 2-methylcitrate dehydratase: I6I69_08915.
(Z)-But-2-ene-1,2,3-tricarboxylate <=> (2S,3R)-3-Hydroxybutane-1,2,3-tricarboxylate. (2S,3R)-3-Hydroxybutane-1,2,3-tricarboxylate <=> (Z)-But-2-ene-1,2,3-tricarboxylate + H2O (R04425, EC 4.2.1.99). Catalysed by aconitate hydratase A / 2-methylisocitrate dehydratase: I6I69_00005.
(2S,3R)-3-Hydroxybutane-1,2,3-tricarboxylate <=> Succinate. (2S,3R)-3-Hydroxybutane-1,2,3-tricarboxylate <=> Pyruvate + Succinate (R00409, EC 4.1.3.30). Catalysed by isocitrate/methylisocitrate lyase: aceA (I6I69_09245); methylisocitrate lyase: prpB (I6I69_08920).
Enzyme N6-(dihydrolipoyl)lysine => Enzyme N6-(lipoyl)lysine. Enzyme N6-(dihydrolipoyl)lysine + NAD+ <=> Enzyme N6-(lipoyl)lysine + NADH + H+ (R07618, EC 1.8.1.4). Catalysed by dihydrolipoyl dehydrogenase: lpdA (I6I69_04145).
beta-Alanine <=> 3-Oxopropanoate. beta-Alanine + 2-Oxoglutarate <=> 3-Oxopropanoate + L-Glutamate (R00908, EC 2.6.1.19). Catalysed by 4-aminobutyrate aminotransferase / (S)-3-amino-2-methylpropionate transaminase / 5-aminovalerate transaminase: gabT (I6I69_03015).
Acetyl-CoA => Malonyl-CoA. ATP + Acetyl-CoA + HCO3- <=> ADP + Orthophosphate + Malonyl-CoA (R00742, EC 6.4.1.2). Catalysed by acetyl-CoA/propionyl-CoA/long-chain acyl-CoA carboxylase, biotin carboxylase, biotin carboxyl carrier protein: I6I69_02750.
Succinate <=> Succinyl-CoA. ATP + Succinate + CoA <=> ADP + Orthophosphate + Succinyl-CoA (R00405, EC 6.2.1.5). Catalysed by succinyl-CoA synthetase alpha subunit: sucD (I6I69_04970); succinyl-CoA synthetase beta subunit: sucC (I6I69_04975).

Modules complete in this genome
Methylcitrate cycle (M00982)
